Acetoin degradation in Methanothrix harundinacea 6Ac

Class: Ketone degradation. Proteins placed by automatic annotation (unreviewed entries).

Other members. Genes: Mhar_0851 (G7WLC0)
